Organism: Methylobacterium gnaphalii. Proteins placed by automatic annotation (unreviewed entries).

Sub-pathway: phenylpyruvate from prephenate
Step 1 of 1: prephenate dehydratase (EC 4.2.1.51). Genes: pheA (MGN01_10130, A0A512JGS5)
  prephenate + H(+) = 3-phenylpyruvate + CO2 + H2O [RHEA:21648]

Pathway: L-phenylalanine biosynthesis (amino-acid biosynthesis) in Methylobacterium gnaphalii.
